Organism: Panicum hallii
Source: MapMan bin assignment (PLAZA 5.0)

Genes assigned to this bin (1):
- Pahal.9G548000

MapMan bin: Cell cycle organisation > cell cycle control > cyclin-dependent regulation > cyclin activities > cyclin (SDS)
Identifier: 13.1.1.1.11
Parent bin: Cell cycle organisation > cell cycle control > cyclin-dependent regulation > cyclin activities
